Organism: Ditibartonella apihabitans. Proteins placed by automatic annotation (unreviewed entries).

Sub-pathway: UDP-alpha-D-glucuronate from UDP-alpha-D-glucose
Step 1 of 1: UDP-glucose 6-dehydrogenase (EC 1.1.1.22). Genes: BBC0178_015450 (A0A1U9MCG9)
  UDP-alpha-D-glucose + 2 NAD(+) + H2O = UDP-alpha-D-glucuronate + 2 NADH + 3 H(+) [RHEA:23596]

Pathway: UDP-alpha-D-glucuronate biosynthesis (nucleotide-sugar biosynthesis) in Ditibartonella apihabitans.
